EMBL GEMs Bacillus ligniniphilus L1: 4 hydroxyphenylacetate catabolism
Organism: Bacillus ligniniphilus L1
8 reactions and 8 genes.
The model file names no subsystems; reactions are grouped by the subsystem or pathway that their identifiers have in BiGG, VMH, KEGG or MetaCyc, so a group may be only a fragment of its pathway.

reaction | equation | compartment | EC | gene rule | PMID
4HOXPACMOF: 4 hydroxyphenylacetate 3 monooxygenase FADH2 | FADH2 + O2 + 4-Hydroxyphenylacetate → FAD + H2O + 3-4-Dihydroxyphenylacetate | cytosol | 1.14.14.9 | WP_017728833.1 | -
DHPDO: 3 4 dihydroxyphenylacetate 2 3 dioxygenase | O2 + 3-4-Dihydroxyphenylacetate → H+ + 2-Hydroxy-5-carboxymethylmuconate-Semialdehyde | cytosol | 1.13.11.15 | - | -
CMCMSAD: 4 carboxy 2 hydroxymuconate 6 semialdehyde dehydrogenase | H2O + NAD+ + 2-Hydroxy-5-carboxymethylmuconate-Semialdehyde → 2 H+ + NADH + 5-Carboxymethyl-2-hydroxymuconate | cytosol | 1.2.1.60 | WP_017727570.1 | -
CMHMI: 5 carboxymethyl 2 hydroxymuconate delta isomerase | 5-Carboxymethyl-2-hydroxymuconate → 5-Carboxy-2-oxohept-3-enedioate | cytosol | 5.3.3.10 | - | -
OPTCCL: 5 carboxy 2 oxohept 3 enedioate decarboxylation | H+ + 5-Carboxy-2-oxohept-3-enedioate → CO2 + 2-Hydroxyhepta-2-4-dienedioate | cytosol | - | WP_017728987.1 or WP_017729147.1 or WP_017729155.1 | -
2HH24DDH: 2hh24dd hydratase | H2O + 2-Hydroxyhepta-2-4-dienedioate → 4-Hydroxy-2-ketopimelate | cytosol | - | WP_017727571.1 | -
4H2KPILY: 4h2kpi Lyase | 4-Hydroxy-2-ketopimelate → Pyruvate + Succinic semialdehyde | cytosol | 4.1.2.52 | WP_017728877.1 | -
HPA3MO: 4 hydroxyphenylacetate 3 monooxygenase nadh | H+ + NADH + O2 + 4-Hydroxyphenylacetate → H2O + NAD+ + 3-4-Dihydroxyphenylacetate | cytosol | 1.14.14.9 | WP_017727752.1 or WP_017728833.1 or (WP_017727752.1 and WP_017728833.1) | -